EMBL GEMs Bradyrhizobium valentinum LmjM3: Amino acids and related molecules
Organism: Bradyrhizobium valentinum LmjM3
13 reactions and 11 genes.
The model file names no subsystems; reactions are grouped by the subsystem or pathway that their identifiers have in BiGG, VMH, KEGG or MetaCyc, so a group may be only a fragment of its pathway.

1. Tetrahydrodipicolinate acetyltransferase, EC 2.3.1.-, 2.3.1.89
   Acetyl-CoA + H2O + 2,3,4,5-Tetrahydrodipicolinate → CoA + N Acetyl L 2 amino 6 oxopimelate  (cytosol)

2. Acetyl L L diaminopimelate aminotransferase
   L-Glutamate + N Acetyl L 2 amino 6 oxopimelate → 2-Oxoglutarate + N6 Acetyl LL 2 6 diaminopimelate  (cytosol)
   Genes: WP_057848934.1

3. N6 acetyl LL 2 6 diaminoheptanedioate amidohydrolase
   H2O + N6 Acetyl LL 2 6 diaminopimelate ⇌ LL-2,6-Diaminoheptanedioate + Acetate  (cytosol)
   Genes: WP_057854365.1

4. Arginase, EC 3.5.3.1
   L-Arginine + H2O → Urea + L Ornithine  (cytosol)
   Genes: WP_057852549.1

5. Ornithine carbamoyltransferase, EC 2.1.3.3
   Carbamoyl phosphate + L Ornithine ⇌ L-Citrulline + H+ + Phosphate  (cytosol)
   Genes: WP_057853532.1

6. Dihydroxy acid dehydratase  2 3 dihydroxy 3 methylpentanoate
   (R)-2,3-Dihydroxy-3-methylpentanoate → H2O + R 2 Oxo 3 methylpentanoate  (cytosol)
   Genes: WP_057848618.1

7. Isoleucine dehydrogenase, EC 1.4.1.20, 1.4.1.9
   H2O + L-Isoleucine + NAD+ ⇌ H+ + NADH + Ammonium + R 2 Oxo 3 methylpentanoate  (cytosol)

8. Gamma glutamyltransferase, EC 3.4.19, 3.4.19.13
   Reduced glutathione + H2O ⇌ Cys-Gly + L-Glutamate  (extracellular space)
   Genes: WP_057854025.1

9. Imidazoleglycerol phosphate dehydratase, EC 4.2.1.19
   D-erythro-1-(Imidazol-4-yl)glycerol 3-phosphate + H+ → H2O + 3-(Imidazol-4-yl)-2-oxopropyl phosphate  (cytosol)
   Genes: WP_057850679.1

10. Histidinol phosphate transaminase, EC 2.6.1.9
   L-Glutamate + 3-(Imidazol-4-yl)-2-oxopropyl phosphate → 2-Oxoglutarate + H+ + L-Histidinol phosphate  (cytosol)
   Genes: WP_057850681.1 or WP_057855163.1

11. Tryptophanase  L cysteine, EC 4.4.1.1, 4.4.1.28, 4.4.1.8
   L-Cysteine + H2O → H+ + Hydrogen sulfide + Ammonium + Pyruvate  (cytosol)
   Genes: WP_057852198.1

12. L methionine R oxide reductase  trdrd
   Reduced thioredoxin + L methionine R oxide → H2O + L-Methionine + Oxidized thioredoxin  (cytosol)
   Genes: WP_057853833.1

13. L methionine R oxide  H2O2
   Hydrogen peroxide + L-Methionine → H2O + L methionine R oxide  (cytosol)
   Genes: WP_057853833.1